Target: Chd1l
Organism: Mus musculus (translated from human by orthology)
Evidence: text mining, prediction, high-throughput screens or automatic expansion of pathway diagrams; not curated as such by hand
Identifier: Q9CXF7
Protein name: ATP-dependent chromatin remodeler CHD1L

Text-mined or predicted regulation:
- Hif1a (Hypoxia-inducible factor 1-alpha) regulates transcription of Chd1l [HTRIdb, PAZAR, DoRothEA confidence D; PMID 19828020, 21447827]
- Transcription factors without a cited paper, each regulates transcription of Chd1l: Ctcf [ENCODE-proximal, PAZAR, DoRothEA confidence D]; E2f4 [ARACNe-GTEx, PAZAR, DoRothEA confidence D]; Ep300, Rad21 [ENCODE-proximal]; Epas1, Ets1, Fos, Foxa1, Gata2, Spi1, Stat1 [PAZAR, DoRothEA confidence D]; Esr1 [HOCOMOCO, PAZAR, DoRothEA confidence C]